Formaldehyde degradation in Trichoderma guizhouense

Class: One-carbon metabolism. Proteins placed by automatic annotation (unreviewed entries).

Sub-pathway: formate from formaldehyde (glutathione route)
Step 1 of 3: S-(hydroxymethyl)glutathione synthase (EC 4.4.1.22). Genes: A0O28_0076910 (A0A1T3CWQ9)
  S-(hydroxymethyl)glutathione = glutathione + formaldehyde [RHEA:22488]
